One subsystem of EMBL GEMs Flavobacterium subsaxonicum WB 4 1 42 DSM 21790, a genome-scale metabolic model of Flavobacterium subsaxonicum WB 4 1 42 DSM 21790: 4 reactions and 2 genes.
The model file names no subsystems; reactions are grouped by the subsystem or pathway that their identifiers have in BiGG, VMH, KEGG or MetaCyc, so a group may be only a fragment of its pathway.

reaction | equation | compartment | EC | gene rule | PMID
Alpha-glucuronidase, de-branching xylan | H2O + Xylan (4 backbone units, 1 glcur side chain) ⇌ D-Glucuronate + Xylotetraose | cytosol | - | WP_026992531.1 | -
Exo-xylosidase | 3 H2O + Xylotetraose ⇌ 4 D-Xylose | cytosol | - | WP_026991619.1 | -
Exo-xylosidase | 2 H2O + Xylotriose ⇌ 3 D-Xylose | cytosol | - | WP_026991619.1 | -
Exo-xylosidase | H2O + Xylobiose ⇌ 2 D-Xylose | cytosol | - | WP_026991619.1 | -

Genes: WP_026992531.1, WP_026991619.1

Subsystem: Xylan Metabolism